Organism: Rubellimicrobium mesophilum DSM 19309. Proteins placed by automatic annotation (unreviewed entries).

Sub-pathway: 7,8-dihydrofolate from 2-amino-4-hydroxy-6-hydroxymethyl-7,8-dihydropteridine diphosphate and 4-aminobenzoate
Step 1 of 2: dihydropteroate synthase (EC 2.5.1.15). Genes: Rumeso_00511 (A0A017HVJ9)
  (7,8-dihydropterin-6-yl)methyl diphosphate + 4-aminobenzoate = 7,8-dihydropteroate + diphosphate [RHEA:19949]
Step 2 of 2: tetrahydrofolate synthase (EC 6.3.2.17); dihydrofolate synthase (EC 6.3.2.12). Genes: Rumeso_00251 (A0A017HVI7)
  (6S)-5,6,7,8-tetrahydrofolyl-(gamma-L-Glu)(n) + L-glutamate + ATP = (6S)-5,6,7,8-tetrahydrofolyl-(gamma-L-Glu)(n+1) + ADP + phosphate + H(+) [RHEA:10580]
  7,8-dihydropteroate + L-glutamate + ATP = 7,8-dihydrofolate + ADP + phosphate + H(+) [RHEA:23584]
  (6R)-5,10-methylenetetrahydrofolyl-(gamma-L-Glu)(n) + L-glutamate + ATP = (6R)-5,10-methylenetetrahydrofolyl-(gamma-L-Glu)(n+1) + ADP + phosphate + H(+) [RHEA:51912]
  10-formyltetrahydrofolyl-(gamma-L-Glu)(n) + L-glutamate + ATP = 10-formyltetrahydrofolyl-(gamma-L-Glu)(n+1) + ADP + phosphate + H(+) [RHEA:51904]

Not placed at a step:
Other members. Genes: Rumeso_00356 (A0A017HW99)

Pathway: tetrahydrofolate biosynthesis (cofactor biosynthesis) in Rubellimicrobium mesophilum DSM 19309.
